Pathway: Alanine, aspartate and glutamate metabolism - Desulfobacter hydrogenophilus
KEGG pathway dhg00250
Organism: Desulfobacter hydrogenophilus (Prokaryotes > Bacteria > Thermodesulfobacteriota > Desulfobacter)
Projected from a reference pathway through KEGG orthologs, so not all of it need apply to this organism.
Only part of this genome's gene assignments is listed here.
Class: Metabolism > Amino acid metabolism

[GABA (gamma-Aminobutyrate) shunt (module M00027, partly present)]
1. L-Glutamate => 4-Aminobutanoate. Reaction R00261.
2. 4-Aminobutanoate <=> Succinate semialdehyde. 4-Aminobutanoate + 2-Oxoglutarate <=> Succinate semialdehyde + L-Glutamate (R01648, EC 2.6.1.19). Catalysed by 4-aminobutyrate aminotransferase / (S)-3-amino-2-methylpropionate transaminase / 5-aminovalerate transaminase: gabT (EYB58_10990).
3. Succinate semialdehyde => Succinate. Succinate semialdehyde + NAD+ + H2O <=> Succinate + NADH + H+ (R00713, EC 1.2.1.16). Catalysed by succinate-semialdehyde dehydrogenase / glutarate-semialdehyde dehydrogenase: EYB58_10995. Alternatively: Succinate semialdehyde + NADP+ + H2O <=> Succinate + NADPH + H+ (R00714, EC 1.2.1.16, 1.2.1.79). Catalysed by succinate-semialdehyde dehydrogenase / glutarate-semialdehyde dehydrogenase: EYB58_10995.

[Further reactions]
- L-Glutamate <=> Ammonia + 2-Oxoglutarate. L-Glutamate + NAD+ + H2O <=> 2-Oxoglutarate + Ammonia + NADH + H+ (R00243, EC 1.4.1.2). Catalysed by glutamate dehydrogenase: EYB58_09470.
- L-Glutamate <=> Ammonia + 2-Oxoglutarate. L-Glutamate + NADP+ + H2O <=> 2-Oxoglutarate + Ammonia + NADPH + H+ (R00248, EC 1.4.1.13, 1.4.1.4). Catalysed by glutamate dehydrogenase (NADP+): EYB58_05695; glutamate synthase (NADPH) large chain: EYB58_03530, gltB (EYB58_06575); glutamate synthase (NADPH) small chain: EYB58_06580, gltA (EYB58_17905).
- L-Glutamine + 2-Oxoglutarate => L-Glutamate. 2 L-Glutamate + NADP+ <=> L-Glutamine + 2-Oxoglutarate + NADPH + H+ (R00114, EC 1.4.1.13). Catalysed by glutamate synthase (NADPH) large chain: EYB58_03530, gltB; glutamate synthase (NADPH) small chain: EYB58_06580, gltA.
- L-Glutamate => L-Glutamine. ATP + L-Glutamate + Ammonia <=> ADP + Orthophosphate + L-Glutamine (R00253, EC 6.3.1.2). Catalysed by glutamine synthetase: glnA (EYB58_04175).
- L-Glutamine => Ammonia + L-Glutamate. L-Glutamine + H2O <=> L-Glutamate + Ammonia (R00256, EC 3.5.1.2, 6.3.5.5). Catalysed by carbamoyl-phosphate synthase large subunit: carB (EYB58_06515); carbamoyl-phosphate synthase small subunit: carA (EYB58_06520); phosphoribosylformylglycinamidine synthase subunit PurQ / glutaminase: EYB58_13370.
- L-Glutamine => Carbamoyl phosphate. 2 ATP + L-Glutamine + HCO3- + H2O <=> 2 ADP + Orthophosphate + L-Glutamate + Carbamoyl phosphate (R00575, EC 6.3.5.5). Catalysed by carbamoyl-phosphate synthase large subunit: carB; carbamoyl-phosphate synthase small subunit: carA.
- L-Glutamine => 5-Phosphoribosylamine. 5-Phosphoribosylamine + Diphosphate + L-Glutamate <=> L-Glutamine + 5-Phospho-alpha-D-ribose 1-diphosphate + H2O (R01072, EC 2.4.2.14). Catalysed by amidophosphoribosyltransferase: EYB58_06510.
- (S)-1-Pyrroline-5-carboxylate <=> L-Glutamate. (S)-1-Pyrroline-5-carboxylate + NAD+ + 2 H2O <=> L-Glutamate + NADH + H+ (R00707, EC 1.2.1.88). Catalysed by 1-pyrroline-5-carboxylate dehydrogenase: pruA (EYB58_06815).
- (S)-1-Pyrroline-5-carboxylate <=> L-Glutamate. (S)-1-Pyrroline-5-carboxylate + NADP+ + 2 H2O <=> L-Glutamate + NADPH + H+ (R00708, EC 1.2.1.88). Catalysed by 1-pyrroline-5-carboxylate dehydrogenase: pruA.
- L-Alanine <=> Pyruvate. L-Alanine + 2-Oxoglutarate <=> Pyruvate + L-Glutamate (R00258, EC 2.6.1.2). Catalysed by alanine-synthesizing transaminase: EYB58_05150.
- Pyruvate => L-Alanine. L-Alanine + NAD+ + H2O <=> Pyruvate + Ammonia + NADH + H+ (R00396, EC 1.4.1.1). Catalysed by alanine dehydrogenase: ald (EYB58_02900).
- L-Aspartate <=> Oxaloacetate. L-Aspartate + 2-Oxoglutarate <=> Oxaloacetate + L-Glutamate (R00355, EC 2.6.1.1). Catalysed by aspartate aminotransferase: EYB58_04665.
- L-Aspartate => Oxaloacetate. L-Aspartate + H2O + Oxygen <=> Oxaloacetate + Ammonia + Hydrogen peroxide (R00357, EC 1.4.3.16). Catalysed by L-aspartate oxidase: EYB58_16500.
- L-Asparagine => L-Aspartate. L-Asparagine + H2O <=> L-Aspartate + Ammonia (R00485, EC 3.5.1.1). Catalysed by L-asparaginase: EYB58_12385.
- L-Aspartate => Fumarate. L-Aspartate <=> Fumarate + Ammonia (R00490, EC 4.3.1.1). Catalysed by aspartate ammonia-lyase: aspA (EYB58_22365).
- L-Aspartate <=> L-Asparagine. ATP + L-Aspartate + L-Glutamine + H2O <=> AMP + Diphosphate + L-Asparagine + L-Glutamate (R00578, EC 6.3.5.4). Catalysed by asparagine synthase (glutamine-hydrolysing): EYB58_02605.
- L-Aspartate => N6-(1,2-Dicarboxyethyl)-AMP. GTP + IMP + L-Aspartate <=> GDP + Orthophosphate + N6-(1,2-Dicarboxyethyl)-AMP (R01135, EC 6.3.4.4). Catalysed by adenylosuccinate synthase: EYB58_13560.
- N6-(1,2-Dicarboxyethyl)-AMP => Fumarate. N6-(1,2-Dicarboxyethyl)-AMP <=> Fumarate + AMP (R01083, EC 4.3.2.2). Catalysed by adenylosuccinate lyase: EYB58_00920.
- L-Aspartate => N-Carbamoyl-L-aspartate. Carbamoyl phosphate + L-Aspartate <=> Orthophosphate + N-Carbamoyl-L-aspartate (R01397, EC 2.1.3.2). Catalysed by aspartate carbamoyltransferase catalytic subunit: EYB58_11400.
- L-Aspartate => N-(L-Arginino)succinate. ATP + L-Citrulline + L-Aspartate <=> AMP + Diphosphate + N-(L-Arginino)succinate (R01954, EC 6.3.4.5). Catalysed by argininosuccinate synthase: EYB58_10080.
- N-(L-Arginino)succinate => Fumarate. N-(L-Arginino)succinate <=> Fumarate + L-Arginine (R01086, EC 4.3.2.1). Catalysed by argininosuccinate lyase: argH (EYB58_11555).
